Organism: Anaerotignum faecicola. Proteins placed by automatic annotation (unreviewed entries).

Sub-pathway: UDP-N-acetyl-alpha-D-glucosamine from N-acetyl-alpha-D-glucosamine 1-phosphate
Step 1 of 1: UDP-N-acetylglucosamine diphosphorylase (EC 2.7.7.23); glucosamine-1-phosphate N-acetyltransferase (EC 2.3.1.157). Genes: glmU (KGMB03357_06000, A0A401LBP3)
  N-acetyl-alpha-D-glucosamine 1-phosphate + UTP + H(+) = UDP-N-acetyl-alpha-D-glucosamine + diphosphate [RHEA:13509]
  alpha-D-glucosamine 1-phosphate + acetyl-CoA = N-acetyl-alpha-D-glucosamine 1-phosphate + CoA + H(+) [RHEA:13725]

Pathway: UDP-N-acetyl-alpha-D-glucosamine biosynthesis (nucleotide-sugar biosynthesis) in Anaerotignum faecicola.
